# RNA processing > RNA surveillance > exosome complex > EXO9 core complex > component RRP41

Organism: Fragaria vesca
Source: MapMan bin assignment (PLAZA 5.0)

Genes assigned to this bin (3):
- FvH4_2g10710
- FvH4_2g30520
- FvH4_4g15330

Identifier: 16.4.1.1.2
Parent bin: RNA processing > RNA surveillance > exosome complex > EXO9 core complex
